N-acetylneuraminate metabolism in Penelope pileata

Class: Amino-sugar metabolism. Proteins placed by automatic annotation (unreviewed entries).

Member: N-acylneuraminate cytidylyltransferase (EC 2.7.7.43). Genes: Cmas (PENPIL_R02621, A0A851PC09)
  an N-acylneuraminate + CTP = a CMP-N-acyl-beta-neuraminate + diphosphate [RHEA:11344]
